Guanine degradation in Cronobacter turicensis z3032

Class: Purine metabolism. Proteins placed by automatic annotation (unreviewed entries).

Sub-pathway: xanthine from guanine
Step 1 of 1: guanine deaminase (EC 3.5.4.3). Genes: guaD (Ctu_1p00820, C9Y5H4)
  guanine + H2O + H(+) = xanthine + NH4(+) [RHEA:14665]
